Gut microbiome atlas model msp_0553: Galactose metabolism
Organism: unclassified Christensenellaceae-Catabacteriaceae (metagenomic species pangenome msp_0553)
20 reactions.
The model file names no subsystems; reactions are grouped by the subsystem or pathway that their identifiers have in BiGG, VMH, KEGG or MetaCyc, so a group may be only a fragment of its pathway.

1. UDPglucose 4-epimerase (rxn00214), EC 5.1.3.2
   UDP-glucose <=> UDP-galactose  (cytosol)

2. UDP-D-galactopyranose furanomutase (rxn00358), EC 5.4.99.9
   UDP-galactose <=> UDP-D-galacto-1,4-furanose  (cytosol)

3. Galactosylglycerol galactohydrolase (rxn00819), EC 3.2.1.22
   H2O + Galactosylglycerol => Glycerol + Galactose  (cytosol)

4. ATP:D-galactose 1-phosphotransferase (rxn00808), EC 2.7.1.6
   ATP + Galactose => ADP + D-Galactose 1-phosphate  (cytosol)

5. 1-alpha-D-Galactosyl-myo-inositol galactohydrolase (rxn00890), EC 3.2.1.22
   H2O + Galactinol => Galactose + L-Inositol  (cytosol)

6. Epimelibiose galactohydrolase (rxn00977), EC 3.2.1.22
   H2O + Epimelibiose => Galactose + D-Mannose  (cytosol)

7. Melibiitol galactohydrolase (rxn02093), EC 3.2.1.22
   H2O + Melibiitol => Galactose + Sorbitol  (cytosol)

8. D-Galactonate hydro-lyase (rxn02173), EC 4.2.1.6
   D-Galactonate => H2O + 2-Dehydro-3-deoxy-D-galactonate  (cytosol)

9. ATP:D-tagatose-6-phosphate 1-phosphotransferase (rxn02314), EC 2.7.1.11, 2.7.1.144, 2.7.1.145, 2.7.1.56
   ATP + D-Tagatose 6-phosphate => ADP + D-Tagatose 1,6-biphosphate  (cytosol)

10. D-Tagatose 1,6-bisphosphate triosephosphate lyase (rxn00787), EC 4.1.2.40
   D-Tagatose 1,6-biphosphate <=> Glycerone-phosphate + Glyceraldehyde3-phosphate  (cytosol)

11. ITP:D-Tagatose 6-phosphate 1-phosphotransferase (rxn02317), EC 2.7.1.11
   ITP + D-Tagatose 6-phosphate <=> IDP + D-Tagatose 1,6-biphosphate  (cytosol)

12. CTP:D-Tagatose 6-phosphate 1-phosphotransferase (rxn02315), EC 2.7.1.11
   CTP + D-Tagatose 6-phosphate => CDP + D-Tagatose 1,6-biphosphate  (cytosol)

13. UTP:D-Tagatose 6-phosphate 1-phosphotransferase (rxn02316), EC 2.7.1.11
   UTP + D-Tagatose 6-phosphate => UDP + D-Tagatose 1,6-biphosphate  (cytosol)

14. a-galactosidase (stachyose) (rxn02596), EC 3.2.1.22
   H2O + Stachyose => Galactose + Melitose  (cytosol)

15. Raffinose galactohydrolase (rxn00818), EC 3.2.1.22
   H2O + Melitose => Sucrose + Galactose  (cytosol)

16. alpha-D-Glucoside glucohydrolase (rxn00575), EC 3.2.1.20, 3.2.1.26, 3.2.1.48
   H2O + Sucrose => D-Glucose + D-Fructose  (cytosol)

17. Raffinose fructohydrolase (rxn01737), EC 3.2.1.26
   H2O + Melitose => D-Fructose + Melibiose  (cytosol)

18. alpha-D-Glucoside glucohydrolase (rxn00817), EC 3.2.1.20, 3.2.1.22
   H2O + Melibiose => D-Glucose + Galactose  (cytosol)

19. Stachyose fructohydrolase (rxn02597), EC 3.2.1.26
   H2O + Stachyose => D-Fructose + Manninotriose  (cytosol)

20. rxn03838, EC 3.2.1.22
   H2O + Manninotriose => Galactose + Melibiose  (cytosol)